RNA biosynthesis > RNA polymerase II-dependent transcription > transcription co-activation > MEDIATOR complex > tail module > component MED16
Oryza alta, MapMan bin assignment (PLAZA 5.0)

Identifier: 15.3.4.4.3.6
Parent bin: RNA biosynthesis > RNA polymerase II-dependent transcription > transcription co-activation > MEDIATOR complex > tail module

Genes assigned to this bin (2):
- GWHGAZTO061545
- GWHGAZTO009233
